MapMan bin: Protein homeostasis > ubiquitin-proteasome system > N-degron pathways > Arg/N-degron pathway > Arg/N-recognin activities
Species: Amborella trichopoda
Database: MapMan bin assignment (PLAZA 5.0)
Identifier: 19.2.1.2.2
Parent bin: Protein homeostasis > ubiquitin-proteasome system > N-degron pathways > Arg/N-degron pathway
Child terms with annotated genes: Protein homeostasis > ubiquitin-proteasome system > N-degron pathways > Arg/N-degron pathway > Arg/N-recognin activities > type-I-residues E3 ubiquitin ligase (PRT6) (1); Protein homeostasis > ubiquitin-proteasome system > N-degron pathways > Arg/N-degron pathway > Arg/N-recognin activities > type-II-residues E3 ubiquitin ligase (PRT1) (1)

Protein homeostasis > ubiquitin-proteasome system > N-degron pathways > Arg/N-degron pathway > Arg/N-recognin activities > type-I-residues E3 ubiquitin ligase (PRT6) (1):
ATR0559G162

Protein homeostasis > ubiquitin-proteasome system > N-degron pathways > Arg/N-degron pathway > Arg/N-recognin activities > type-II-residues E3 ubiquitin ligase (PRT1) (1):
ATR0736G227
